A KEGG organism pathway
Organism: Natronorubrum aibiense (Prokaryotes > Archaea > Methanobacteriota > Natronorubrum)
Projected from a reference pathway through KEGG orthologs, so not all of it need apply to this organism.

[Reaction sequence 1 (genes listed for only part of it)]
(1) Tetrahydrofolate <=> 5,10-Methylenetetrahydrofolate. 5,10-Methylenetetrahydrofolate + Glycine + H2O <=> Tetrahydrofolate + L-Serine (R00945, EC 2.1.2.1). Catalysed by glycine hydroxymethyltransferase: GCU68_14170, GCU68_06390.
(2) 5,10-Methylenetetrahydrofolate <=> 5,10-Methenyltetrahydrofolate. 5,10-Methylenetetrahydrofolate + NADP+ <=> 5,10-Methenyltetrahydrofolate + NADPH (R01220, EC 1.5.1.5). Catalysed by methylenetetrahydrofolate dehydrogenase (NADP+) / methenyltetrahydrofolate cyclohydrolase: GCU68_14160.
(3) 5,10-Methenyltetrahydrofolate <=> 10-Formyltetrahydrofolate. 5,10-Methenyltetrahydrofolate + H2O <=> 10-Formyltetrahydrofolate + H+ (R01655, EC 3.5.4.9). Catalysed by methylenetetrahydrofolate dehydrogenase (NADP+) / methenyltetrahydrofolate cyclohydrolase: GCU68_14160.
(4) 10-Formyltetrahydrofolate <=> Tetrahydrofolate. Reaction R00943. No gene is listed for this step.

[Further reactions]
* Tetrahydrofolate <=> 5,10-Methylenetetrahydrofolate. [Protein]-S8-aminomethyldihydrolipoyllysine + Tetrahydrofolate <=> Dihydrolipoylprotein + 5,10-Methylenetetrahydrofolate + Ammonia (R04125, EC 2.1.2.10). Catalysed by glycine cleavage system T protein (aminomethyltransferase): gcvT (GCU68_14250), GCU68_08140.
* 5,10-Methylenetetrahydrofolate <=> Dihydrofolate. dUMP + 5,10-Methylenetetrahydrofolate <=> Dihydrofolate + dTMP (R02101, EC 2.1.1.45). Catalysed by thymidylate synthase: thyA (GCU68_14105).
* Dihydrofolate <=> Tetrahydrofolate. Tetrahydrofolate + NAD+ <=> Dihydrofolate + NADH + H+ (R00936, EC 1.5.1.3). Catalysed by dihydrofolate reductase: GCU68_14100.
* Dihydrofolate <=> Tetrahydrofolate. Tetrahydrofolate + NADP+ <=> Dihydrofolate + NADPH + H+ (R00939, EC 1.5.1.3). Catalysed by dihydrofolate reductase: GCU68_14100.
* 5,10-Methenyltetrahydrofolate => Folinic acid. Folinic acid <=> 5,10-Methenyltetrahydrofolate + H2O (R02300, EC 2.1.2.10). Catalysed by glycine cleavage system T protein (aminomethyltransferase): gcvT, GCU68_08140.
* Folinic acid => 5,10-Methenyltetrahydrofolate. ATP + Folinic acid + H+ <=> ADP + Orthophosphate + 5,10-Methenyltetrahydrofolate (R02301, EC 6.3.3.2). Catalysed by 5-formyltetrahydrofolate cyclo-ligase: GCU68_09970.
* 5,10-Methenyltetrahydrofolate => Tetrahydrofolate. 5'-Phosphoribosylglycinamide + 5,10-Methenyltetrahydrofolate + H2O <=> 5'-Phosphoribosyl-N-formylglycinamide + Tetrahydrofolate (R04326, EC 2.1.2.2). Catalysed by phosphoribosylglycinamide/phosphoribosylaminoimidazolecarboxamide formyltransferase: purH (GCU68_10040).
* 10-Formyltetrahydrofolate => Tetrahydrofolate. 10-Formyltetrahydrofolate + H2O <=> Formate + Tetrahydrofolate (R00944, EC 3.5.1.10). Catalysed by formyltetrahydrofolate deformylase: GCU68_09450.
* 10-Formyltetrahydrofolate => Tetrahydrofolate. L-Methionyl-tRNA + 10-Formyltetrahydrofolate <=> Tetrahydrofolate + N-Formylmethionyl-tRNA (R03940, EC 2.1.2.9). Catalysed by methionyl-tRNA formyltransferase: GCU68_09765.
* 10-Formyltetrahydrofolate <=> Tetrahydrofolate. 10-Formyltetrahydrofolate + 5'-Phosphoribosylglycinamide <=> Tetrahydrofolate + 5'-Phosphoribosyl-N-formylglycinamide (R04325, EC 2.1.2.2). Catalysed by phosphoribosylglycinamide/phosphoribosylaminoimidazolecarboxamide formyltransferase: purH.
* 10-Formyltetrahydrofolate <=> Tetrahydrofolate. 10-Formyltetrahydrofolate + 1-(5'-Phosphoribosyl)-5-amino-4-imidazolecarboxamide <=> Tetrahydrofolate + 1-(5'-Phosphoribosyl)-5-formamido-4-imidazolecarboxamide (R04560, EC 2.1.2.3). Catalysed by phosphoribosylglycinamide/phosphoribosylaminoimidazolecarboxamide formyltransferase: purH.
* Folate => Tetrahydrofolate. Tetrahydrofolate + 2 NAD+ <=> Folate + 2 NADH + 2 H+ (R00937, EC 1.5.1.3). Catalysed by dihydrofolate reductase: GCU68_14100.
* Folate => Tetrahydrofolate. Tetrahydrofolate + 2 NADP+ <=> Folate + 2 NADPH + 2 H+ (R00940, EC 1.5.1.3). Catalysed by dihydrofolate reductase: GCU68_14100.
* Folate <=> Dihydrofolate. Dihydrofolate + NAD+ <=> Folate + NADH + H+ (R02235, EC 1.5.1.3). Catalysed by dihydrofolate reductase: GCU68_14100.
* Folate <=> Dihydrofolate. Dihydrofolate + NADP+ <=> Folate + NADPH + H+ (R02236, EC 1.5.1.3). Catalysed by dihydrofolate reductase: GCU68_14100.

The pathway described above: One carbon pool by folate - Natronorubrum aibiense
KEGG pathway nas00670
Class: Metabolism > Metabolism of cofactors and vitamins

[Modules complete in this genome]
* Glycine cleavage system (M00621)
